Transport, Inner Membrane in Dysgonomonas capnocytophagoides DSM 22835
Subsystem of EMBL GEMs Dysgonomonas capnocytophagoides DSM 22835, a genome-scale metabolic model of Dysgonomonas capnocytophagoides DSM 22835. It holds 121 reactions and 37 genes.
The model file names no subsystems; reactions are grouped by the subsystem or pathway that their identifiers have in BiGG, VMH, KEGG or MetaCyc, so a group may be only a fragment of its pathway.

1. 1,2 diacylglycerol transport via flipping (periplasm to cytoplasm, n-C16:1)
   1,2-Diacyl-sn-glycerol (dihexadec-9-enoyl, n-C16:1) [periplasm] => 1,2-Diacyl-sn-glycerol (dihexadec-9-enoyl, n-C16:1) [cytosol]

2. 2-Acyl-sn-glycero-3-phosphatidate (n-C12:0) transporter via facilitated diffusion (periplasm)
   2-dodecanoyl-sn-glycerol 3-phosphate [periplasm] => 2-dodecanoyl-sn-glycerol 3-phosphate [cytosol]

3. 2-Acyl-sn-glycero-3-phosphatidate (n-C14:0) transporter via facilitated diffusion (periplasm)
   2-tetradecanoyl-sn-glycerol 3-phosphate [periplasm] => 2-tetradecanoyl-sn-glycerol 3-phosphate [cytosol]

4. 2-Acyl-sn-glycero-3-phosphatidate (n-C14:1) transporter via facilitated diffusion (periplasm)
   2-tetradec-7-enoyl-sn-glycerol 3-phosphate [periplasm] => 2-tetradec-7-enoyl-sn-glycerol 3-phosphate [cytosol]

5. 2-Acyl-sn-glycero-3-phosphatidate (n-C16:0) transporter via facilitated diffusion (periplasm)
   2-hexadecanoyl-sn-glycerol 3-phosphate [periplasm] => 2-hexadecanoyl-sn-glycerol 3-phosphate [cytosol]

6. 2-Acyl-sn-glycero-3-phosphatidate (n-C18:0) transporter via facilitated diffusion (periplasm)
   2-octadecanoyl-sn-glycerol 3-phosphate [periplasm] => 2-octadecanoyl-sn-glycerol 3-phosphate [cytosol]

7. 2-Acyl-sn-glycero-3-phosphatidate (n-C18:1) transporter via facilitated diffusion (periplasm)
   2-octadec-11-enoyl-sn-glycerol 3-phosphate [periplasm] => 2-octadec-11-enoyl-sn-glycerol 3-phosphate [cytosol]

8. 2-Acyl-sn-glycero-3-phosphoethanolamine (n-C12:0) transporter via facilitated diffusion (periplasm)
   2-Acyl-sn-glycero-3-phosphoethanolamine (n-C12:0) [periplasm] => 2-Acyl-sn-glycero-3-phosphoethanolamine (n-C12:0) [cytosol]

9. 2-Acyl-sn-glycero-3-phosphoethanolamine (n-C14:0) transporter via facilitated diffusion (periplasm)
   2-Acyl-sn-glycero-3-phosphoethanolamine (n-C14:0) [periplasm] => 2-Acyl-sn-glycero-3-phosphoethanolamine (n-C14:0) [cytosol]

10. 2-Acyl-sn-glycero-3-phosphoethanolamine (n-C14:1) transporter via facilitated diffusion (periplasm)
   2-Acyl-sn-glycero-3-phosphoethanolamine (n-C14:1) [periplasm] => 2-Acyl-sn-glycero-3-phosphoethanolamine (n-C14:1) [cytosol]

11. 2-Acyl-sn-glycero-3-phosphoethanolamine (n-C16:0) transporter via facilitated diffusion (periplasm)
   2-Acyl-sn-glycero-3-phosphoethanolamine (n-C16:0) [periplasm] => 2-Acyl-sn-glycero-3-phosphoethanolamine (n-C16:0) [cytosol]

12. 2-Acyl-sn-glycero-3-phosphoethanolamine (n-C16:1) transporter via facilitated diffusion (periplasm)
   2-Acyl-sn-glycero-3-phosphoethanolamine (n-C16:1) [periplasm] => 2-Acyl-sn-glycero-3-phosphoethanolamine (n-C16:1) [cytosol]

13. 2-Acyl-sn-glycero-3-phosphoethanolamine (n-C18:0) transporter via facilitated diffusion (periplasm)
   2-Acyl-sn-glycero-3-phosphoethanolamine (n-C18:0) [periplasm] => 2-Acyl-sn-glycero-3-phosphoethanolamine (n-C18:0) [cytosol]

14. 2-Acyl-sn-glycero-3-phosphoethanolamine (n-C18:1) transporter via facilitated diffusion (periplasm)
   2-Acyl-sn-glycero-3-phosphoethanolamine (n-C18:1) [periplasm] => 2-Acyl-sn-glycero-3-phosphoethanolamine (n-C18:1) [cytosol]

15. 2-Acyl-sn-glycero-3-phosphoglycerol (n-C12:0) transporter via facilitated diffusion (periplasm)
   2-Acyl-sn-glycero-3-phosphoglycerol (n-C12:0) [periplasm] => 2-Acyl-sn-glycero-3-phosphoglycerol (n-C12:0) [cytosol]

16. 2-Acyl-sn-glycero-3-phosphoglycerol (n-C14:0) transporter via facilitated diffusion (periplasm)
   2-Acyl-sn-glycero-3-phosphoglycerol (n-C14:0) [periplasm] => 2-Acyl-sn-glycero-3-phosphoglycerol (n-C14:0) [cytosol]

17. 2-Acyl-sn-glycero-3-phosphoglycerol (n-C14:1) transporter via facilitated diffusion (periplasm)
   2-Acyl-sn-glycero-3-phosphoglycerol (n-C14:1) [periplasm] => 2-Acyl-sn-glycero-3-phosphoglycerol (n-C14:1) [cytosol]

18. 2-Acyl-sn-glycero-3-phosphoglycerol (n-C16:0) transporter via facilitated diffusion (periplasm)
   2-Acyl-sn-glycero-3-phosphoglycerol (n-C16:0) [periplasm] => 2-Acyl-sn-glycero-3-phosphoglycerol (n-C16:0) [cytosol]

19. 2-Acyl-sn-glycero-3-phosphoglycerol (n-C16:1) transporter via facilitated diffusion (periplasm)
   2-Acyl-sn-glycero-3-phosphoglycerol (n-C16:1) [periplasm] => 2-Acyl-sn-glycero-3-phosphoglycerol (n-C16:1) [cytosol]

20. 2-Acyl-sn-glycero-3-phosphoglycerol (n-C18:0) transporter via facilitated diffusion (periplasm)
   2-Acyl-sn-glycero-3-phosphoglycerol (n-C18:0) [periplasm] => 2-Acyl-sn-glycero-3-phosphoglycerol (n-C18:0) [cytosol]

21. 2-Acyl-sn-glycero-3-phosphoglycerol (n-C18:1) transporter via facilitated diffusion (periplasm)
   2-Acyl-sn-glycero-3-phosphoglycerol (n-C18:1) [periplasm] => 2-Acyl-sn-glycero-3-phosphoglycerol (n-C18:1) [cytosol]

22. 3-hydroxypropionate transport via proton symport (periplasm)
   3-Hydroxypropanoate [cytosol] + H+ [cytosol] => 3-Hydroxypropanoate [periplasm] + H+ [periplasm]

23. Acetate reversible transport via proton symport (periplasm)
   Acetate [periplasm] + H+ [periplasm] <=> Acetate [cytosol] + H+ [cytosol]
   Genes: AABJ51_RS12285 [WP_026626035_1]

24. Adenine transport via proton symport (reversible) (periplasm)
   Adenine [periplasm] + H+ [periplasm] <=> Adenine [cytosol] + H+ [cytosol]
   Genes: AABJ51_RS19055 [WP_026626319_1] or WP_026627638.1

25. Adenosine transport in via proton symport (periplasm)
   Adenosine [periplasm] + H+ [periplasm] <=> Adenosine [cytosol] + H+ [cytosol]
   Genes: AABJ51_RS01300 [WP_035331909_1]

26. L-arabinose transport via proton antiport (periplasm)
   L-Arabinose [cytosol] + H+ [periplasm] => H+ [cytosol] + L-Arabinose [periplasm]
   Genes: WP_026625140.1

27. Arsenite transporter via sodium antiport (periplasm)
   Arsenite [cytosol] + Sodium [periplasm] => Sodium [cytosol] + Arsenite [periplasm]
   Genes: WP_026625800.1

28. Aspartate transport via proton symport (2 H) (periplasm)
   L-Aspartate [periplasm] + 2 H+ [periplasm] => L-Aspartate [cytosol] + 2 H+ [cytosol]
   Genes: AABJ51_RS12285 [WP_026626035_1]

29. L-aspartate transport in via proton symport (periplasm)
   L-Aspartate [periplasm] + H+ [periplasm] => L-Aspartate [cytosol] + H+ [cytosol]
   Genes: AABJ51_RS12285 [WP_026626035_1]

30. Benzoate transport in via proton symport (periplasm)
   H+ [periplasm] + Benzoate [periplasm] => H+ [cytosol] + Benzoate [cytosol]
   Genes: AABJ51_RS12285 [WP_026626035_1]

31. Choline transport via proton symport (periplasm)
   Choline [periplasm] + H+ [periplasm] => Choline [cytosol] + H+ [cytosol]
   Genes: WP_026625798.1

32. CO2 transporter via diffusion (periplasm)
   CO2 [periplasm] <=> CO2 [cytosol]
   Genes: none (spontaneous)

33. L-cysteine export via ABC system (cytoplasm to periplasm), EC 3.6.3.21
   ATP [cytosol] + L-Cysteine [cytosol] + H2O [cytosol] => ADP [cytosol] + H+ [cytosol] + Phosphate [cytosol] + L-Cysteine [periplasm]
   Genes: WP_026625834.1 and WP_026625835.1

34. L-cysteine export via facilitated transport
   L-Cysteine [cytosol] => L-Cysteine [periplasm]
   Genes: WP_026627487.1

35. Cytidine transport in via proton symport (periplasm)
   Cytidine [periplasm] + H+ [periplasm] <=> Cytidine [cytosol] + H+ [cytosol]
   Genes: AABJ51_RS01300 [WP_035331909_1]

36. Deoxyadenosine transport in via proton symport (periplasm)
   Deoxyadenosine [periplasm] + H+ [periplasm] => Deoxyadenosine [cytosol] + H+ [cytosol]
   Genes: AABJ51_RS01300 [WP_035331909_1]

37. D-alanine transport in via proton symport (periplasm)
   D-Alanine [periplasm] + H+ [periplasm] => D-Alanine [cytosol] + H+ [cytosol]

38. Deoxycytidine transport in via proton symport (periplasm)
   Deoxycytidine [periplasm] + H+ [periplasm] => Deoxycytidine [cytosol] + H+ [cytosol]
   Genes: AABJ51_RS01300 [WP_035331909_1]

39. Deoxyguanosine transport in via proton symport (periplasm)
   Deoxyguanosine [periplasm] + H+ [periplasm] => Deoxyguanosine [cytosol] + H+ [cytosol]
   Genes: AABJ51_RS01300 [WP_035331909_1]

40. Deoxyinosine transport in via proton symport (periplasm)
   Deoxyinosine [periplasm] + H+ [periplasm] => Deoxyinosine [cytosol] + H+ [cytosol]
   Genes: AABJ51_RS01300 [WP_035331909_1]

41. Deoxyuridine transport in via proton symport (periplasm)
   Deoxyuridine [periplasm] + H+ [periplasm] => Deoxyuridine [cytosol] + H+ [cytosol]
   Genes: AABJ51_RS01300 [WP_035331909_1]

42. Ethanol reversible transport via diffusion (periplasm)
   Ethanol [periplasm] <=> Ethanol [cytosol]
   Genes: none (spontaneous)

43. L-fucose transport via proton symport (periplasm)
   L-Fucose [periplasm] + H+ [periplasm] <=> L-Fucose [cytosol] + H+ [cytosol]
   Genes: WP_026625725.1 or WP_026628119.1

44. Fumarate transport via proton symport (2 H) (periplasm)
   Fumarate [periplasm] + 2 H+ [periplasm] => Fumarate [cytosol] + 2 H+ [cytosol]
   Genes: AABJ51_RS12285 [WP_026626035_1]

45. D-galacturonate transport via proton symport, reversible (periplasm)
   D-Galacturonate [periplasm] + H+ [periplasm] <=> D-Galacturonate [cytosol] + H+ [cytosol]
   Genes: WP_026626838.1 or WP_035331484.1

46. D-glucuronate transport via proton symport, reversible (periplasm)
   D-Glucuronate [periplasm] + H+ [periplasm] <=> D-Glucuronate [cytosol] + H+ [cytosol]
   Genes: WP_026626838.1 or WP_035331484.1

47. L-glutamate transport via proton symport, reversible (periplasm)
   L-Glutamate [periplasm] + H+ [periplasm] <=> L-Glutamate [cytosol] + H+ [cytosol]
   Genes: AABJ51_RS12285 [WP_026626035_1]

48. Glycerol transport via channel (periplasm)
   Glycerol [cytosol] <=> Glycerol [periplasm]
   Genes: none (spontaneous)

49. Guanosine transport in via proton symport (periplasm)
   Guanosine [periplasm] + H+ [periplasm] => Guanosine [cytosol] + H+ [cytosol]
   Genes: AABJ51_RS01300 [WP_035331909_1]

50. Glutathione export via ABC system (cytoplasm to periplasm)
   ATP [cytosol] + Reduced glutathione [cytosol] + H2O [cytosol] => ADP [cytosol] + H+ [cytosol] + Phosphate [cytosol] + Reduced glutathione [periplasm]
   Genes: WP_026625834.1 and WP_026625835.1

51. Guanine transport in via proton symport (periplasm)
   Guanine [periplasm] + H+ [periplasm] => Guanine [cytosol] + H+ [cytosol]
   Genes: WP_026627638.1

52. H2O transport via diffusion (periplasm)
   H2O [periplasm] <=> H2O [cytosol]
   Genes: WP_026625263.1 (can also be spontaneous)

53. Hydrogen transport diffusion (periplasm)
   H2 [periplasm] <=> H2 [cytosol]
   Genes: none (spontaneous)

54. Hexanoate transport via proton symport, reversible (periplasm)
   H+ [periplasm] + Hexanoate (n-C6:0) [periplasm] <=> H+ [cytosol] + Hexanoate (n-C6:0) [cytosol]

55. Na+/myo-inositol symporter (periplasm)
   Myo-Inositol [periplasm] + Sodium [periplasm] => Myo-Inositol [cytosol] + Sodium [cytosol]
   Genes: WP_026626515.1

56. Inosine transport in via proton symport (periplasm)
   H+ [periplasm] + Inosine [periplasm] <=> H+ [cytosol] + Inosine [cytosol]
   Genes: AABJ51_RS01300 [WP_035331909_1]

57. KDO(2)-lipid IV A transport via ABC system (periplasm)
   ATP [cytosol] + H2O [cytosol] + KDO(2)-lipid IV(A) [cytosol] => ADP [cytosol] + H+ [cytosol] + Phosphate [cytosol] + KDO(2)-lipid IV(A) [periplasm]
   Genes: WP_026626052.1 or WP_026626663.1

58. L-alanyl-D-glutamate transport in via proton symport (periplasm)
   L-alanine-D-glutamate [periplasm] + H+ [periplasm] => L-alanine-D-glutamate [cytosol] + H+ [cytosol]
   Genes: WP_026628073.1 or WP_035331897.1 or WP_084158480.1

59. L-alanyl-L-glutamate transport in via proton symport (periplasm)
   L-alanine-L-glutamate [periplasm] + H+ [periplasm] => L-alanine-L-glutamate [cytosol] + H+ [cytosol]
   Genes: WP_026628073.1 or WP_035331897.1 or WP_084158480.1

60. Lactose transport via proton aniport (periplasm)
   Lactose [cytosol] + H+ [periplasm] => H+ [cytosol] + Lactose [periplasm]
   Genes: WP_026625140.1

61. L-Lyxose transport via proton symport (periplasm)
   H+ [periplasm] + L-Lyxose [periplasm] => H+ [cytosol] + L-Lyxose [cytosol]
   Genes: WP_026628060.1

62. Malate transport via proton symport (2 H) (periplasm)
   2 H+ [periplasm] + L-Malate [periplasm] => 2 H+ [cytosol] + L-Malate [cytosol]
   Genes: AABJ51_RS12285 [WP_026626035_1]

63. Methanol reversible transport via diffusion (periplasm)
   Methanol [periplasm] <=> Methanol [cytosol]
   Genes: none (spontaneous)

64. L-methionine transport via ABC system (periplasm)
   ATP [cytosol] + H2O [cytosol] + L-Methionine [periplasm] => ADP [cytosol] + H+ [cytosol] + L-Methionine [cytosol] + Phosphate [cytosol]
   Genes: (WP_026625416.1 and WP_026625417.1) or (WP_026625415.1 and WP_026625416.1 and WP_026625417.1)

65. Methanesulfonate transport via ABC system (periplasm)
   ATP [cytosol] + H2O [cytosol] + Methanesulfonate [periplasm] => ADP [cytosol] + H+ [cytosol] + Methanesulfonate [cytosol] + Phosphate [cytosol]

66. Nitrogen exchange, diffusion (periplasm)
   Nitrogen [periplasm] <=> Nitrogen [cytosol]

67. Nitrate transport via ABC system (periplasm), EC 3.6.3.26
   ATP [cytosol] + H2O [cytosol] + Nitrate [periplasm] => ADP [cytosol] + H+ [cytosol] + Nitrate [cytosol] + Phosphate [cytosol]

68. Oxaloacetate transport via proton symport 2 H  periplasm
   2 H+ [periplasm] + Oxaloacetate [periplasm] => 2 H+ [cytosol] + Oxaloacetate [cytosol]
   Genes: AABJ51_RS12285 [WP_026626035_1]

69. Orotate transport via proton symport (2 H) (periplasm)
   2 H+ [periplasm] + Orotate [periplasm] => 2 H+ [cytosol] + Orotate [cytosol]
   Genes: AABJ51_RS12285 [WP_026626035_1]

70. Phosphatidate transport via ABC system (n-C12:0, periplasm)
   ATP [cytosol] + H2O [cytosol] + 1,2-didodecanoyl-sn-glycerol 3-phosphate [cytosol] => ADP [cytosol] + H+ [cytosol] + Phosphate [cytosol] + 1,2-didodecanoyl-sn-glycerol 3-phosphate [periplasm]
   Genes: WP_026626052.1 or WP_026626663.1

71. Phosphatidate transport via ABC system (n-C14:0, periplasm)
   ATP [cytosol] + H2O [cytosol] + 1,2-ditetradecanoyl-sn-glycerol 3-phosphate [cytosol] => ADP [cytosol] + H+ [cytosol] + Phosphate [cytosol] + 1,2-ditetradecanoyl-sn-glycerol 3-phosphate [periplasm]
   Genes: WP_026626052.1 or WP_026626663.1

72. Phosphatidate transport via ABC system (n-C14:1, periplasm)
   ATP [cytosol] + H2O [cytosol] + 1,2-ditetradec-7-enoyl-sn-glycerol 3-phosphate [cytosol] => ADP [cytosol] + H+ [cytosol] + Phosphate [cytosol] + 1,2-ditetradec-7-enoyl-sn-glycerol 3-phosphate [periplasm]
   Genes: WP_026626052.1 or WP_026626663.1

73. Phosphatidate transport via ABC system (n-C16:0, periplasm)
   ATP [cytosol] + H2O [cytosol] + 1,2-dihexadecanoyl-sn-glycerol 3-phosphate [cytosol] => ADP [cytosol] + H+ [cytosol] + Phosphate [cytosol] + 1,2-dihexadecanoyl-sn-glycerol 3-phosphate [periplasm]
   Genes: WP_026626052.1 or WP_026626663.1

74. Phosphatidate transport via ABC system (n-C16:1, periplasm)
   ATP [cytosol] + H2O [cytosol] + 1,2-dihexadec-9-enoyl-sn-glycerol 3-phosphate [cytosol] => ADP [cytosol] + H+ [cytosol] + Phosphate [cytosol] + 1,2-dihexadec-9-enoyl-sn-glycerol 3-phosphate [periplasm]
   Genes: WP_026626052.1 or WP_026626663.1

75. Phosphatidate transport via ABC system (n-C18:0, periplasm)
   ATP [cytosol] + H2O [cytosol] + 1,2-dioctadecanoyl-sn-glycerol 3-phosphate [cytosol] => ADP [cytosol] + H+ [cytosol] + Phosphate [cytosol] + 1,2-dioctadecanoyl-sn-glycerol 3-phosphate [periplasm]
   Genes: WP_026626052.1 or WP_026626663.1

76. Phosphatidate transport via ABC system (n-C18:1, periplasm)
   ATP [cytosol] + H2O [cytosol] + 1,2-dioctadec-11-enoyl-sn-glycerol 3-phosphate [cytosol] => ADP [cytosol] + H+ [cytosol] + Phosphate [cytosol] + 1,2-dioctadec-11-enoyl-sn-glycerol 3-phosphate [periplasm]
   Genes: WP_026626052.1 or WP_026626663.1

77. Phosphatidylethanolamine transport via ABC system (n-C12:0, periplasm)
   ATP [cytosol] + H2O [cytosol] + Phosphatidylethanolamine (didodecanoyl, n-C12:0) [cytosol] => ADP [cytosol] + H+ [cytosol] + Phosphate [cytosol] + Phosphatidylethanolamine (didodecanoyl, n-C12:0) [periplasm]
   Genes: WP_026626052.1 or WP_026626663.1

78. Phosphatidylethanolamine transport via ABC system (n-C14:0, periplasm)
   ATP [cytosol] + H2O [cytosol] + Phosphatidylethanolamine (ditetradecanoyl, n-C14:0) [cytosol] => ADP [cytosol] + H+ [cytosol] + Phosphate [cytosol] + Phosphatidylethanolamine (ditetradecanoyl, n-C14:0) [periplasm]
   Genes: WP_026626052.1 or WP_026626663.1

79. Phosphatidylethanolamine transport via ABC system (n-C14:1, periplasm)
   ATP [cytosol] + H2O [cytosol] + Phosphatidylethanolamine (ditetradec-7-enoyl, n-C14:1) [cytosol] => ADP [cytosol] + H+ [cytosol] + Phosphate [cytosol] + Phosphatidylethanolamine (ditetradec-7-enoyl, n-C14:1) [periplasm]
   Genes: WP_026626052.1 or WP_026626663.1

80. Phosphatidylethanolamine transport via ABC system (n-C16:0, periplasm)
   ATP [cytosol] + H2O [cytosol] + Phosphatidylethanolamine (dihexadecanoyl, n-C16:0) [cytosol] => ADP [cytosol] + H+ [cytosol] + Phosphate [cytosol] + Phosphatidylethanolamine (dihexadecanoyl, n-C16:0) [periplasm]
   Genes: WP_026626052.1 or WP_026626663.1

81. Phosphatidylethanolamine transport via ABC system (n-C16:1, periplasm)
   ATP [cytosol] + H2O [cytosol] + Phosphatidylethanolamine (dihexadec-9enoyl, n-C16:1) [cytosol] => ADP [cytosol] + H+ [cytosol] + Phosphate [cytosol] + Phosphatidylethanolamine (dihexadec-9enoyl, n-C16:1) [periplasm]
   Genes: WP_026626052.1 or WP_026626663.1

82. Phosphatidylethanolamine transport via ABC system (n-C18:0, periplasm)
   ATP [cytosol] + H2O [cytosol] + Phosphatidylethanolamine (dioctadecanoyl, n-C18:0) [cytosol] => ADP [cytosol] + H+ [cytosol] + Phosphate [cytosol] + Phosphatidylethanolamine (dioctadecanoyl, n-C18:0) [periplasm]
   Genes: WP_026626052.1 or WP_026626663.1

83. Phosphatidylethanolamine transport via ABC system (n-C18:1, periplasm)
   ATP [cytosol] + H2O [cytosol] + Phosphatidylethanolamine (dioctadec-11-enoyl, n-C18:1) [cytosol] => ADP [cytosol] + H+ [cytosol] + Phosphate [cytosol] + Phosphatidylethanolamine (dioctadec-11-enoyl, n-C18:1) [periplasm]
   Genes: WP_026626052.1 or WP_026626663.1

84. Phosphatidylglycerol transport via ABC system (n-C12:0, periplasm)
   ATP [cytosol] + H2O [cytosol] + Phosphatidylglycerol (didodecanoyl, n-C12:0) [cytosol] => ADP [cytosol] + H+ [cytosol] + Phosphate [cytosol] + Phosphatidylglycerol (didodecanoyl, n-C12:0) [periplasm]
   Genes: WP_026626052.1 or WP_026626663.1

85. Phosphatidylglycerol transport via ABC system (n-C14:0, periplasm)
   ATP [cytosol] + H2O [cytosol] + Phosphatidylglycerol (ditetradecanoyl, n-C14:0) [cytosol] => ADP [cytosol] + H+ [cytosol] + Phosphate [cytosol] + Phosphatidylglycerol (ditetradecanoyl, n-C14:0) [periplasm]
   Genes: WP_026626052.1 or WP_026626663.1

86. Phosphatidylglycerol transport via ABC system (n-C14:1, periplasm)
   ATP [cytosol] + H2O [cytosol] + Phosphatidylglycerol (ditetradec-7-enoyl, n-C14:1) [cytosol] => ADP [cytosol] + H+ [cytosol] + Phosphate [cytosol] + Phosphatidylglycerol (ditetradec-7-enoyl, n-C14:1) [periplasm]
   Genes: WP_026626052.1 or WP_026626663.1

87. Phosphatidylglycerol transport via ABC system (n-C16:0, periplasm)
   ATP [cytosol] + H2O [cytosol] + Phosphatidylglycerol (dihexadecanoyl, n-C16:0) [cytosol] => ADP [cytosol] + H+ [cytosol] + Phosphate [cytosol] + Phosphatidylglycerol (dihexadecanoyl, n-C16:0) [periplasm]
   Genes: WP_026626052.1 or WP_026626663.1

88. Phosphatidylglycerol transport via ABC system (n-C16:1, periplasm)
   ATP [cytosol] + H2O [cytosol] + Phosphatidylglycerol (dihexadec-9-enoyl, n-C16:1) [cytosol] => ADP [cytosol] + H+ [cytosol] + Phosphate [cytosol] + Phosphatidylglycerol (dihexadec-9-enoyl, n-C16:1) [periplasm]
   Genes: WP_026626052.1 or WP_026626663.1

89. Phosphatidylglycerol transport via ABC system (n-C18:0, periplasm)
   ATP [cytosol] + H2O [cytosol] + Phosphatidylglycerol (dioctadecanoyl, n-C18:0) [cytosol] => ADP [cytosol] + H+ [cytosol] + Phosphate [cytosol] + Phosphatidylglycerol (dioctadecanoyl, n-C18:0) [periplasm]
   Genes: WP_026626052.1 or WP_026626663.1

90. Phosphatidylglycerol transport via ABC system (n-C18:1, periplasm)
   ATP [cytosol] + H2O [cytosol] + Phosphatidylglycerol (dioctadec-11-enoyl, n-C18:1) [cytosol] => ADP [cytosol] + H+ [cytosol] + Phosphate [cytosol] + Phosphatidylglycerol (dioctadec-11-enoyl, n-C18:1) [periplasm]
   Genes: WP_026626052.1 or WP_026626663.1

91. Phosphatidylglycerophosphate transport via ABC system (n-C12:0, periplasm)
   ATP [cytosol] + H2O [cytosol] + Phosphatidylglycerophosphate (didodecanoyl, n-C12:0) [cytosol] => ADP [cytosol] + H+ [cytosol] + Phosphate [cytosol] + Phosphatidylglycerophosphate (didodecanoyl, n-C12:0) [periplasm]
   Genes: WP_026626052.1 or WP_026626663.1

92. Phosphatidylglycerophosphate transport via ABC system (n-C14:0, periplasm)
   ATP [cytosol] + H2O [cytosol] + Phosphatidylglycerophosphate (ditetradecanoyl, n-C14:0) [cytosol] => ADP [cytosol] + H+ [cytosol] + Phosphate [cytosol] + Phosphatidylglycerophosphate (ditetradecanoyl, n-C14:0) [periplasm]
   Genes: WP_026626052.1 or WP_026626663.1

93. Phosphatidylglycerophosphate transport via ABC system (n-C14:1, periplasm)
   ATP [cytosol] + H2O [cytosol] + Phosphatidylglycerophosphate (ditetradec-7-enoyl, n-C14:1) [cytosol] => ADP [cytosol] + H+ [cytosol] + Phosphate [cytosol] + Phosphatidylglycerophosphate (ditetradec-7-enoyl, n-C14:1) [periplasm]
   Genes: WP_026626052.1 or WP_026626663.1

94. Phosphatidylglycerophosphate transport via ABC system (n-C16:0, periplasm)
   ATP [cytosol] + H2O [cytosol] + Phosphatidylglycerophosphate (dihexadecanoyl, n-C16:0) [cytosol] => ADP [cytosol] + H+ [cytosol] + Phosphate [cytosol] + Phosphatidylglycerophosphate (dihexadecanoyl, n-C16:0) [periplasm]
   Genes: WP_026626052.1 or WP_026626663.1

95. Phosphatidylglycerophosphate transport via ABC system (n-C16:1, periplasm)
   ATP [cytosol] + H2O [cytosol] + Phosphatidylglycerophosphate (dihexadec-9-enoyl, n-C16:1) [cytosol] => ADP [cytosol] + H+ [cytosol] + Phosphate [cytosol] + Phosphatidylglycerophosphate (dihexadec-9-enoyl, n-C16:1) [periplasm]
   Genes: WP_026626052.1 or WP_026626663.1

96. Phosphatidylglycerophosphate transport via ABC system (n-C18:0, periplasm)
   ATP [cytosol] + H2O [cytosol] + Phosphatidylglycerophosphate (dioctadecanoyl, n-C18:0) [cytosol] => ADP [cytosol] + H+ [cytosol] + Phosphate [cytosol] + Phosphatidylglycerophosphate (dioctadecanoyl, n-C18:0) [periplasm]
   Genes: WP_026626052.1 or WP_026626663.1

97. Phosphatidylglycerophosphate transport via ABC system (n-C18:1, periplasm)
   ATP [cytosol] + H2O [cytosol] + Phosphatidylglycerophosphate (dioctadec-11-enoyl, n-C18:1) [cytosol] => ADP [cytosol] + H+ [cytosol] + Phosphate [cytosol] + Phosphatidylglycerophosphate (dioctadec-11-enoyl, n-C18:1) [periplasm]
   Genes: WP_026626052.1 or WP_026626663.1

98. Protoheme transport via ABC system (periplasm), EC 3.6.3.41
   ATP [cytosol] + H2O [cytosol] + Protoheme [cytosol] => ADP [cytosol] + H+ [cytosol] + Phosphate [cytosol] + Protoheme [periplasm]
   Genes: WP_026625138.1 and yajC [WP_026625150_1] and WP_026625295.1

99. L-phenylalanine reversible transport via proton symport (periplasm)
   H+ [periplasm] + L-Phenylalanine [periplasm] <=> H+ [cytosol] + L-Phenylalanine [cytosol]
   Genes: WP_051290904.1

100. L-Prolinylglycine (Pro-Gly) transport via ABC system (periplasm)
   ATP [cytosol] + H2O [cytosol] + L-Prolinylglycine [periplasm] => ADP [cytosol] + H+ [cytosol] + Phosphate [cytosol] + L-Prolinylglycine [cytosol]

101. Salmochelin S4 transport via ABC system periplasm
   ATP [cytosol] + H2O [cytosol] + Salmochelin-S4 [cytosol] => ADP [cytosol] + H+ [cytosol] + Phosphate [cytosol] + Salmochelin-S4 [periplasm]
   Genes: WP_026626052.1 or WP_026627032.1

102. Succinate transport via proton symport (2 H) (periplasm)
   2 H+ [periplasm] + Succinate [periplasm] => 2 H+ [cytosol] + Succinate [cytosol]
   Genes: AABJ51_RS12285 [WP_026626035_1]

103. D Tartrate facilitated transport periplasm
   D-tartrate [periplasm] <=> D-tartrate [cytosol]

104. Thymidine transport in via proton symport (periplasm)
   H+ [periplasm] + Thymidine [periplasm] <=> H+ [cytosol] + Thymidine [cytosol]
   Genes: AABJ51_RS01300 [WP_035331909_1]

105. L-tyrosine reversible transport via proton symport (periplasm)
   H+ [periplasm] + L-Tyrosine [periplasm] <=> H+ [cytosol] + L-Tyrosine [cytosol]
   Genes: WP_051290904.1

106. Uridine transport in via proton symport (periplasm)
   H+ [periplasm] + Uridine [periplasm] <=> H+ [cytosol] + Uridine [cytosol]
   Genes: AABJ51_RS01300 [WP_035331909_1]

107. L-valine reversible transport via proton symport (periplasm)
   H+ [periplasm] + L-Valine [periplasm] <=> H+ [cytosol] + L-Valine [cytosol]

108. Xanthine transport in via proton symport (periplasm)
   H+ [periplasm] + Xanthine [periplasm] => H+ [cytosol] + Xanthine [cytosol]
   Genes: WP_026627638.1

109. Xanthine reversible transport (periplasm)
   Xanthine [periplasm] <=> Xanthine [cytosol]

110. Xanthosine transport via proton symport (periplasm)
   H+ [periplasm] + Xanthosine [periplasm] <=> H+ [cytosol] + Xanthosine [cytosol]
   Genes: AABJ51_RS01300 [WP_035331909_1]

111. D-xylose transport in via proton symport (periplasm)
   H+ [periplasm] + D-Xylose [periplasm] => H+ [cytosol] + D-Xylose [cytosol]
   Genes: WP_026626868.1

112. Arsenate reversible transport via symport (periplasm)
   H+ [periplasm] + Arsenate [periplasm] <=> Arsenate [cytosol] + H+ [cytosol]
   Genes: AABJ51_RS17445 [WP_026627187_1]

113. Arsenate transporter via sodium antiport (periplasm)
   Arsenate [cytosol] + Sodium [periplasm] => Sodium [cytosol] + Arsenate [periplasm]
   Genes: WP_026625800.1

114. D-arabinose transport via proton symport (periplasm)
   H+ [periplasm] + D Arabinose [periplasm] => H+ [cytosol] + D Arabinose [cytosol]

115. D-arabinose transport via proton antiport (periplasm)
   H+ [periplasm] + D Arabinose [cytosol] => H+ [cytosol] + D Arabinose [periplasm]
   Genes: WP_026625140.1 or AABJ51_RS16575 [WP_035332556_1]

116. Indole transport via proton symport, irreversible (periplasm)
   H+ [cytosol] + Indole [cytosol] => H+ [periplasm] + Indole [periplasm]
   Genes: WP_051290951.1 or (WP_026628067.1 and WP_051290951.1) or (WP_026627175.1 and WP_026628067.1 and WP_051290951.1)

117. Indole transport via proton symport, reversible (periplasm)
   H+ [periplasm] + Indole [periplasm] <=> H+ [cytosol] + Indole [cytosol]

118. Melibiose transport in via symport (periplasm)
   H+ [periplasm] + Melibiose [periplasm] => H+ [cytosol] + Melibiose [cytosol]
   Genes: WP_026626127.1

119. Melibiose transport in via antiport (periplasm)
   Melibiose [cytosol] + H+ [periplasm] => H+ [cytosol] + Melibiose [periplasm]
   Genes: WP_026625140.1

120. Ammonium transport out via K+ antiport (periplasm)
   Potassium [cytosol] + Ammonium [periplasm] => Ammonium [cytosol] + Potassium [periplasm]

121. Nickel transport out via antiport (periplasm)
   Nickel [cytosol] + H+ [periplasm] + Potassium [periplasm] => H+ [cytosol] + Potassium [cytosol] + Nickel [periplasm]